Organism: Morus notabilis
Source: PlantRegMap (part 3 of 3)
Method: promoter scan with the factor's binding motif, no further support

Genes with the motif in their promoter, continued:
L484_019253, L484_019259, L484_019261, L484_019262, L484_019263, L484_019265, L484_019267, L484_019271, L484_019273, L484_019277, L484_019278, L484_019279, L484_019281, L484_019289, L484_019290, L484_019292, L484_019297, L484_019301, L484_019304, L484_019307, L484_019313, L484_019315, L484_019316, L484_019317, L484_019318,
L484_019322, L484_019324, L484_019325, L484_019339, L484_019341, L484_019343, L484_019348, L484_019350, L484_019352, L484_019357, L484_019362, L484_019368, L484_019371, L484_019373, L484_019396, L484_019399, L484_019401, L484_019402, L484_019403, L484_019404, L484_019405, L484_019416, L484_019417, L484_019419, L484_019422,
L484_019424, L484_019425, L484_019427, L484_019428, L484_019429, L484_019435, L484_019436, L484_019437, L484_019451, L484_019454, L484_019459, L484_019466, L484_019467, L484_019470, L484_019475, L484_019493, L484_019494, L484_019495, L484_019497, L484_019499, L484_019501, L484_019510, L484_019514, L484_019519, L484_019521,
L484_019526, L484_019527, L484_019529, L484_019531, L484_019532, L484_019542, L484_019544, L484_019545, L484_019548, L484_019553, L484_019559, L484_019563, L484_019565, L484_019574, L484_019577, L484_019585, L484_019588, L484_019595, L484_019600, L484_019601, L484_019602, L484_019603, L484_019604, L484_019605, L484_019607,
L484_019608, L484_019609, L484_019618, L484_019624, L484_019625, L484_019626, L484_019641, L484_019649, L484_019651, L484_019657, L484_019660, L484_019661, L484_019662, L484_019665, L484_019671, L484_019678, L484_019679, L484_019680, L484_019686, L484_019689, L484_019695, L484_019702, L484_019703, L484_019705, L484_019709,
L484_019710, L484_019734, L484_019735, L484_019737, L484_019738, L484_019763, L484_019766, L484_019768, L484_019772, L484_019773, L484_019784, L484_019785, L484_019787, L484_019792, L484_019793, L484_019798, L484_019800, L484_019804, L484_019808, L484_019830, L484_019831, L484_019834, L484_019840, L484_019848, L484_019856,
L484_019858, L484_019864, L484_019876, L484_019878, L484_019879, L484_019884, L484_019891, L484_019898, L484_019900, L484_019901, L484_019902, L484_019911, L484_019916, L484_019926, L484_019941, L484_019945, L484_019946, L484_019955, L484_019963, L484_019965, L484_019971, L484_019973, L484_019974, L484_019977, L484_019987,
L484_020009, L484_020010, L484_020014, L484_020016, L484_020025, L484_020028, L484_020030, L484_020035, L484_020044, L484_020045, L484_020048, L484_020049, L484_020051, L484_020053, L484_020055, L484_020056, L484_020062, L484_020066, L484_020074, L484_020075, L484_020079, L484_020081, L484_020085, L484_020088, L484_020091,
L484_020103, L484_020104, L484_020106, L484_020108, L484_020109, L484_020110, L484_020121, L484_020122, L484_020128, L484_020131, L484_020138, L484_020141, L484_020142, L484_020145, L484_020146, L484_020155, L484_020156, L484_020160, L484_020161, L484_020162, L484_020165, L484_020168, L484_020169, L484_020170, L484_020171,
L484_020173, L484_020175, L484_020180, L484_020183, L484_020190, L484_020211, L484_020219, L484_020225, L484_020230, L484_020231, L484_020232, L484_020233, L484_020234, L484_020241, L484_020244, L484_020250, L484_020253, L484_020254, L484_020255, L484_020260, L484_020261, L484_020269, L484_020270, L484_020271, L484_020273,
L484_020279, L484_020301, L484_020309, L484_020312, L484_020314, L484_020315, L484_020319, L484_020322, L484_020330, L484_020334, L484_020339, L484_020340, L484_020343, L484_020344, L484_020345, L484_020346, L484_020347, L484_020351, L484_020353, L484_020358, L484_020362, L484_020363, L484_020364, L484_020365, L484_020366,
L484_020367, L484_020368, L484_020375, L484_020376, L484_020382, L484_020383, L484_020385, L484_020389, L484_020390, L484_020392, L484_020396, L484_020412, L484_020413, L484_020414, L484_020422, L484_020427, L484_020431, L484_020433, L484_020441, L484_020442, L484_020443, L484_020445, L484_020449, L484_020460, L484_020475,
L484_020478, L484_020479, L484_020487, L484_020488, L484_020490, L484_020491, L484_020492, L484_020497, L484_020500, L484_020503, L484_020506, L484_020519, L484_020538, L484_020551, L484_020553, L484_020557, L484_020559, L484_020568, L484_020569, L484_020570, L484_020586, L484_020589, L484_020594, L484_020595, L484_020598,
L484_020602, L484_020609, L484_020618, L484_020625, L484_020628, L484_020629, L484_020631, L484_020637, L484_020641, L484_020658, L484_020663, L484_020667, L484_020668, L484_020671, L484_020674, L484_020676, L484_020687, L484_020690, L484_020691, L484_020696, L484_020699, L484_020701, L484_020702, L484_020711, L484_020715,
L484_020720, L484_020721, L484_020722, L484_020729, L484_020730, L484_020734, L484_020738, L484_020742, L484_020744, L484_020751, L484_020759, L484_020760, L484_020766, L484_020773, L484_020786, L484_020794, L484_020796, L484_020799, L484_020801, L484_020804, L484_020807, L484_020813, L484_020814, L484_020818, L484_020822,
L484_020827, L484_020828, L484_020831, L484_020851, L484_020852, L484_020858, L484_020861, L484_020862, L484_020866, L484_020875, L484_020882, L484_020883, L484_020884, L484_020887, L484_020888, L484_020889, L484_020892, L484_020896, L484_020899, L484_020900, L484_020905, L484_020909, L484_020914, L484_020916, L484_020918,
L484_020923, L484_020925, L484_020926, L484_020948, L484_020949, L484_020953, L484_020954, L484_020958, L484_020959, L484_020960, L484_020962, L484_020963, L484_020964, L484_020974, L484_020975, L484_020986, L484_020994, L484_020995, L484_020996, L484_020997, L484_021002, L484_021011, L484_021014, L484_021016, L484_021021,
L484_021023, L484_021026, L484_021029, L484_021030, L484_021031, L484_021033, L484_021038, L484_021048, L484_021049, L484_021052, L484_021064, L484_021078, L484_021081, L484_021090, L484_021094, L484_021095, L484_021099, L484_021107, L484_021112, L484_021127, L484_021128, L484_021132, L484_021135, L484_021137, L484_021144,
L484_021151, L484_021153, L484_021157, L484_021161, L484_021164, L484_021165, L484_021168, L484_021170, L484_021174, L484_021175, L484_021190, L484_021191, L484_021193, L484_021199, L484_021212, L484_021213, L484_021218, L484_021223, L484_021224, L484_021230, L484_021233, L484_021234, L484_021240, L484_021243, L484_021246,
L484_021249, L484_021250, L484_021254, L484_021255, L484_021257, L484_021258, L484_021260, L484_021271, L484_021272, L484_021278, L484_021281, L484_021283, L484_021285, L484_021290, L484_021291, L484_021296, L484_021300, L484_021302, L484_021313, L484_021320, L484_021321, L484_021327, L484_021328, L484_021334, L484_021341,
L484_021343, L484_021344, L484_021345, L484_021351, L484_021356, L484_021358, L484_021366, L484_021372, L484_021373, L484_021380, L484_021381, L484_021383, L484_021386, L484_021387, L484_021390, L484_021394, L484_021398, L484_021400, L484_021402, L484_021408, L484_021409, L484_021424, L484_021427, L484_021450, L484_021453,
L484_021458, L484_021459, L484_021462, L484_021469, L484_021473, L484_021474, L484_021478, L484_021481, L484_021483, L484_021484, L484_021489, L484_021490, L484_021491, L484_021496, L484_021498, L484_021499, L484_021500, L484_021504, L484_021509, L484_021510, L484_021517, L484_021537, L484_021538, L484_021545, L484_021546,
L484_021555, L484_021557, L484_021566, L484_021580, L484_021581, L484_021584, L484_021586, L484_021593, L484_021597, L484_021612, L484_021618, L484_021619, L484_021620, L484_021623, L484_021634, L484_021635, L484_021639, L484_021642, L484_021645, L484_021646, L484_021654, L484_021660, L484_021663, L484_021665, L484_021666,
L484_021668, L484_021669, L484_021676, L484_021687, L484_021688, L484_021693, L484_021707, L484_021711, L484_021713, L484_021718, L484_021719, L484_021725, L484_021726, L484_021731, L484_021745, L484_021747, L484_021750, L484_021751, L484_021757, L484_021761, L484_021765, L484_021769, L484_021772, L484_021777, L484_021779,
L484_021789, L484_021791, L484_021794, L484_021795, L484_021803, L484_021807, L484_021821, L484_021825, L484_021827, L484_021834, L484_021841, L484_021850, L484_021852, L484_021853, L484_021861, L484_021862, L484_021863, L484_021864, L484_021868, L484_021869, L484_021875, L484_021891, L484_021892, L484_021894, L484_021896,
L484_021900, L484_021902, L484_021904, L484_021911, L484_021914, L484_021916, L484_021917, L484_021923, L484_021932, L484_021937, L484_021938, L484_021940, L484_021941, L484_021956, L484_021959, L484_021980, L484_021982, L484_021988, L484_021990, L484_021994, L484_021997, L484_022010, L484_022022, L484_022023, L484_022024,
L484_022025, L484_022027, L484_022032, L484_022035, L484_022041, L484_022042, L484_022043, L484_022044, L484_022051, L484_022052, L484_022057, L484_022066, L484_022070, L484_022077, L484_022079, L484_022081, L484_022082, L484_022097, L484_022099, L484_022109, L484_022110, L484_022115, L484_022120, L484_022122, L484_022123,
L484_022131, L484_022135, L484_022138, L484_022143, L484_022144, L484_022145, L484_022148, L484_022151, L484_022155, L484_022156, L484_022157, L484_022158, L484_022174, L484_022181, L484_022183, L484_022185, L484_022187, L484_022190, L484_022194, L484_022195, L484_022196, L484_022198, L484_022203, L484_022206, L484_022209,
L484_022212, L484_022216, L484_022217, L484_022222, L484_022226, L484_022232, L484_022264, L484_022268, L484_022291, L484_022292, L484_022298, L484_022302, L484_022305, L484_022306, L484_022337, L484_022343, L484_022344, L484_022348, L484_022353, L484_022354, L484_022357, L484_022359, L484_022365, L484_022367, L484_022368,
L484_022384, L484_022387, L484_022392, L484_022398, L484_022402, L484_022421, L484_022423, L484_022427, L484_022431, L484_022436, L484_022444, L484_022445, L484_022448, L484_022452, L484_022456, L484_022482, L484_022487, L484_022489, L484_022495, L484_022496, L484_022502, L484_022503, L484_022504, L484_022505, L484_022510,
L484_022513, L484_022515, L484_022519, L484_022520, L484_022525, L484_022530, L484_022537, L484_022541, L484_022544, L484_022547, L484_022549, L484_022551, L484_022558, L484_022565, L484_022572, L484_022573, L484_022577, L484_022583, L484_022595, L484_022596, L484_022597, L484_022609, L484_022611, L484_022612, L484_022615,
L484_022616, L484_022622, L484_022640, L484_022641, L484_022647, L484_022648, L484_022649, L484_022650, L484_022652, L484_022655, L484_022656, L484_022662, L484_022663, L484_022666, L484_022673, L484_022674, L484_022675, L484_022678, L484_022681, L484_022682, L484_022685, L484_022687, L484_022690, L484_022692, L484_022694,
L484_022696, L484_022702, L484_022703, L484_022706, L484_022710, L484_022714, L484_022722, L484_022723, L484_022724, L484_022730, L484_022733, L484_022736, L484_022751, L484_022753, L484_022755, L484_022765, L484_022766, L484_022767, L484_022768, L484_022769, L484_022774, L484_022775, L484_022777, L484_022783, L484_022789,
L484_022797, L484_022811, L484_022812, L484_022815, L484_022818, L484_022821, L484_022822, L484_022825, L484_022835, L484_022838, L484_022841, L484_022842, L484_022844, L484_022854, L484_022863, L484_022868, L484_022870, L484_022871, L484_022882, L484_022896, L484_022900, L484_022901, L484_022907, L484_022911, L484_022915,
L484_022917, L484_022923, L484_022926, L484_022941, L484_022961, L484_022978, L484_022985, L484_022994, L484_022995, L484_022996, L484_023006, L484_023016, L484_023018, L484_023022, L484_023027, L484_023035, L484_023043, L484_023046, L484_023049, L484_023052, L484_023062, L484_023064, L484_023071, L484_023072, L484_023076,
L484_023077, L484_023080, L484_023083, L484_023086, L484_023093, L484_023094, L484_023095, L484_023109, L484_023110, L484_023118, L484_023119, L484_023123, L484_023128, L484_023134, L484_023135, L484_023140, L484_023142, L484_023145, L484_023147, L484_023149, L484_023154, L484_023159, L484_023160, L484_023163, L484_023167,
L484_023171, L484_023193, L484_023197, L484_023201, L484_023202, L484_023214, L484_023216, L484_023217, L484_023223, L484_023227, L484_023234, L484_023235, L484_023236, L484_023238, L484_023242, L484_023247, L484_023249, L484_023255, L484_023261, L484_023264, L484_023266, L484_023279, L484_023280, L484_023284, L484_023291,
L484_023295, L484_023297, L484_023301, L484_023311, L484_023313, L484_023326, L484_023327, L484_023329, L484_023335, L484_023336, L484_023338, L484_023339, L484_023341, L484_023344, L484_023345, L484_023346, L484_023354, L484_023356, L484_023366, L484_023372, L484_023374, L484_023376, L484_023378, L484_023387, L484_023388,
L484_023389, L484_023391, L484_023393, L484_023403, L484_023409, L484_023419, L484_023420, L484_023425, L484_023432, L484_023437, L484_023441, L484_023442, L484_023448, L484_023458, L484_023459, L484_023460, L484_023462, L484_023463, L484_023465, L484_023467, L484_023470, L484_023472, L484_023479, L484_023480, L484_023483,
L484_023493, L484_023494, L484_023504, L484_023515, L484_023523, L484_023527, L484_023530, L484_023534, L484_023536, L484_023540, L484_023543, L484_023547, L484_023548, L484_023558, L484_023564, L484_023565, L484_023568, L484_023570, L484_023573, L484_023577, L484_023581, L484_023584, L484_023588, L484_023594, L484_023596,
L484_023597, L484_023601, L484_023611, L484_023615, L484_023621, L484_023625, L484_023628, L484_023635, L484_023640, L484_023641, L484_023642, L484_023644, L484_023648, L484_023659, L484_023685, L484_023686, L484_023687, L484_023697, L484_023699, L484_023702, L484_023703, L484_023705, L484_023709, L484_023711, L484_023713,
L484_023719, L484_023723, L484_023735, L484_023737, L484_023738, L484_023740, L484_023744, L484_023752, L484_023758, L484_023759, L484_023760, L484_023761, L484_023768, L484_023769, L484_023772, L484_023773, L484_023775, L484_023785, L484_023787, L484_023789, L484_023797, L484_023799, L484_023800, L484_023806, L484_023807,
L484_023809, L484_023810, L484_023815, L484_023816, L484_023820, L484_023826, L484_023830, L484_023835, L484_023836, L484_023849, L484_023853, L484_023857, L484_023860, L484_023863, L484_023865, L484_023868, L484_023869, L484_023879, L484_023890, L484_023892, L484_023899, L484_023900, L484_023901, L484_023905, L484_023906,
L484_023910, L484_023911, L484_023919, L484_023921, L484_023925, L484_023934, L484_023936, L484_023943, L484_023946, L484_023948, L484_023949, L484_023950, L484_023952, L484_023953, L484_023954, L484_023955, L484_023957, L484_023964, L484_023971, L484_023974, L484_023976, L484_023977, L484_023983, L484_023986, L484_023991,
L484_024001, L484_024008, L484_024010, L484_024014, L484_024017, L484_024020, L484_024027, L484_024029, L484_024037, L484_024043, L484_024046, L484_024052, L484_024053, L484_024054, L484_024058, L484_024061, L484_024062, L484_024064, L484_024084, L484_024094, L484_024100, L484_024101, L484_024110, L484_024113, L484_024114,
L484_024115, L484_024116, L484_024118, L484_024119, L484_024120, L484_024122, L484_024125, L484_024138, L484_024144, L484_024155, L484_024157, L484_024158, L484_024159, L484_024163, L484_024166, L484_024169, L484_024170, L484_024173, L484_024184, L484_024187, L484_024203, L484_024207, L484_024210, L484_024211, L484_024218,
L484_024225, L484_024237, L484_024238, L484_024239, L484_024241, L484_024243, L484_024244, L484_024249, L484_024255, L484_024257, L484_024258, L484_024260, L484_024263, L484_024270, L484_024272, L484_024273, L484_024278, L484_024287, L484_024289, L484_024295, L484_024298, L484_024300, L484_024301, L484_024302, L484_024304,
L484_024306, L484_024312, L484_024317, L484_024322, L484_024326, L484_024330, L484_024332, L484_024333, L484_024336, L484_024337, L484_024346, L484_024355, L484_024356, L484_024358, L484_024364, L484_024374, L484_024377, L484_024380, L484_024381, L484_024398, L484_024401, L484_024407, L484_024408, L484_024414, L484_024422,
L484_024427, L484_024444, L484_024451, L484_024454, L484_024455, L484_024460, L484_024461, L484_024474, L484_024484, L484_024485, L484_024490, L484_024493, L484_024500, L484_024503, L484_024504, L484_024507, L484_024518, L484_024521, L484_024525, L484_024528, L484_024531, L484_024533, L484_024535, L484_024538, L484_024539,
L484_024545, L484_024546, L484_024554, L484_024555, L484_024562, L484_024565, L484_024566, L484_024568, L484_024571, L484_024584, L484_024591, L484_024593, L484_024603, L484_024607, L484_024610, L484_024613, L484_024616, L484_024621, L484_024629, L484_024636, L484_024639, L484_024650, L484_024657, L484_024658, L484_024664,
L484_024672, L484_024678, L484_024683, L484_024684, L484_024688, L484_024689, L484_024691, L484_024701, L484_024702, L484_024703, L484_024708, L484_024709, L484_024715, L484_024719, L484_024721, L484_024726, L484_024727, L484_024730, L484_024734, L484_024735, L484_024741, L484_024766, L484_024768, L484_024770, L484_024771,
L484_024772, L484_024775, L484_024777, L484_024784, L484_024786, L484_024787, L484_024793, L484_024799, L484_024801, L484_024804, L484_024805, L484_024806, L484_024807, L484_024809, L484_024811, L484_024816, L484_024818, L484_024819, L484_024820, L484_024829, L484_024833, L484_024838, L484_024841, L484_024852, L484_024856,
L484_024859, L484_024862, L484_024863, L484_024866, L484_024868, L484_024881, L484_024884, L484_024887, L484_024890, L484_024891, L484_024892, L484_024906, L484_024910, L484_024912, L484_024915, L484_024922, L484_024924, L484_024928, L484_024929, L484_024935, L484_024937, L484_024938, L484_024949, L484_024956, L484_024968,
L484_024971, L484_024972, L484_024974, L484_024982, L484_024985, L484_024990, L484_024992, L484_024995, L484_024997, L484_024999, L484_025000, L484_025001, L484_025015, L484_025017, L484_025023, L484_025025, L484_025029, L484_025030, L484_025037, L484_025039, L484_025041, L484_025048, L484_025053, L484_025055, L484_025060,
L484_025063, L484_025066, L484_025069, L484_025079, L484_025080, L484_025104, L484_025110, L484_025111, L484_025117, L484_025119, L484_025123, L484_025135, L484_025137, L484_025140, L484_025141, L484_025142, L484_025143, L484_025147, L484_025150, L484_025153, L484_025155, L484_025159, L484_025161, L484_025165, L484_025167,
L484_025177, L484_025210, L484_025216, L484_025223, L484_025228, L484_025232, L484_025233, L484_025235, L484_025237, L484_025242, L484_025243, L484_025249, L484_025251, L484_025255, L484_025258, L484_025266, L484_025271, L484_025274, L484_025279, L484_025292, L484_025297, L484_025299, L484_025304, L484_025314, L484_025316,
L484_025319, L484_025322, L484_025324, L484_025325, L484_025330, L484_025331, L484_025340, L484_025341, L484_025352, L484_025354, L484_025356, L484_025373, L484_025374, L484_025376, L484_025380, L484_025381, L484_025386, L484_025389, L484_025392, L484_025393, L484_025394, L484_025400, L484_025401, L484_025406, L484_025407,
L484_025409, L484_025417, L484_025419, L484_025421, L484_025422, L484_025423, L484_025427, L484_025432, L484_025451, L484_025452, L484_025453, L484_025456, L484_025467, L484_025473, L484_025475, L484_025478, L484_025481, L484_025499, L484_025508, L484_025510, L484_025515, L484_025517, L484_025524, L484_025529, L484_025535,
L484_025536, L484_025539, L484_025544, L484_025547, L484_025548, L484_025549, L484_025555, L484_025556, L484_025560, L484_025562, L484_025563, L484_025571, L484_025577, L484_025582, L484_025585, L484_025586, L484_025595, L484_025606, L484_025607, L484_025637, L484_025638, L484_025640, L484_025647, L484_025648, L484_025651,
L484_025656, L484_025657, L484_025658, L484_025663, L484_025667, L484_025670, L484_025674, L484_025678, L484_025682, L484_025695, L484_025696, L484_025703, L484_025704, L484_025708, L484_025722, L484_025733, L484_025735, L484_025736, L484_025737, L484_025744, L484_025746, L484_025750, L484_025757, L484_025760, L484_025761,
L484_025769, L484_025771, L484_025772, L484_025773, L484_025775, L484_025778, L484_025780, L484_025784, L484_025787, L484_025789, L484_025795, L484_025796, L484_025797, L484_025807, L484_025821, L484_025824, L484_025827, L484_025832, L484_025833, L484_025835, L484_025838, L484_025847, L484_025854, L484_025859, L484_025863,
L484_025865, L484_025871, L484_025873, L484_025875, L484_025877, L484_025882, L484_025888, L484_025893, L484_025897, L484_025903, L484_025906, L484_025912, L484_025914, L484_025917, L484_025918, L484_025921, L484_025929, L484_025943, L484_025944, L484_025948, L484_025949, L484_025951, L484_025955, L484_025956, L484_025960,
L484_025973, L484_025980, L484_025983, L484_025985, L484_025992, L484_025993, L484_026001, L484_026009, L484_026012, L484_026014, L484_026018, L484_026019, L484_026022, L484_026029, L484_026030, L484_026034, L484_026035, L484_026036, L484_026037, L484_026038, L484_026043, L484_026077, L484_026080, L484_026082, L484_026092,
L484_026093, L484_026099, L484_026100, L484_026101, L484_026110, L484_026119, L484_026124, L484_026127, L484_026129, L484_026136, L484_026142, L484_026146, L484_026151, L484_026157, L484_026159, L484_026160, L484_026163, L484_026164, L484_026169, L484_026181, L484_026186, L484_026189, L484_026190, L484_026197, L484_026199,
L484_026201, L484_026204, L484_026205, L484_026208, L484_026226, L484_026227, L484_026229, L484_026233, L484_026237, L484_026238, L484_026242, L484_026253, L484_026255, L484_026259, L484_026260, L484_026262, L484_026264, L484_026266, L484_026271, L484_026277, L484_026278, L484_026280, L484_026281, L484_026288, L484_026291,
L484_026293, L484_026294, L484_026297, L484_026307, L484_026311, L484_026313, L484_026316, L484_026321, L484_026325, L484_026334, L484_026336, L484_026338, L484_026340, L484_026344, L484_026355, L484_026360, L484_026369, L484_026374, L484_026375, L484_026376, L484_026381, L484_026389, L484_026397, L484_026400, L484_026406,
L484_026410, L484_026412, L484_026414, L484_026427, L484_026428, L484_026429, L484_026431, L484_026443, L484_026445, L484_026446, L484_026457, L484_026460, L484_026462, L484_026470, L484_026475, L484_026478, L484_026481, L484_026489, L484_026493, L484_026494, L484_026498, L484_026509, L484_026510, L484_026512, L484_026515,
L484_026516, L484_026517, L484_026518, L484_026525, L484_026528, L484_026533, L484_026536, L484_026537, L484_026541, L484_026550, L484_026553, L484_026558, L484_026560, L484_026561, L484_026565, L484_026573, L484_026574, L484_026578, L484_026580, L484_026582, L484_026586, L484_026594, L484_026595, L484_026601, L484_026603,
L484_026606, L484_026612, L484_026613, L484_026614, L484_026622, L484_026629, L484_026636, L484_026638, L484_026640, L484_026641, L484_026646, L484_026650, L484_026656, L484_026659, L484_026660, L484_026661, L484_026663, L484_026665, L484_026669, L484_026672, L484_026673, L484_026675, L484_026679, L484_026680, L484_026682,
L484_026686, L484_026689, L484_026691, L484_026692, L484_026695, L484_026697, L484_026698, L484_026703, L484_026704, L484_026708, L484_026710, L484_026715, L484_026717, L484_026718, L484_026719, L484_026720, L484_026722, L484_026728, L484_026729, L484_026733, L484_026746, L484_026747, L484_026757, L484_026766, L484_026768,
L484_026771, L484_026777, L484_026782, L484_026783, L484_026793, L484_026794, L484_026798, L484_026799, L484_026800, L484_026802, L484_026804, L484_026805, L484_026808, L484_026820, L484_026823, L484_026828, L484_026834, L484_026848, L484_026861, L484_026867, L484_026870, L484_026874, L484_026878, L484_026880, L484_026888,
L484_026897, L484_026918, L484_026923, L484_026925, L484_026928, L484_026929, L484_026937, L484_026941, L484_026945, L484_026946, L484_026952, L484_026953, L484_026956, L484_026960, L484_026961, L484_026968, L484_026971, L484_026984, L484_026987, L484_026988, L484_026989, L484_026993, L484_026995, L484_026997, L484_027001,
L484_027010, L484_027014, L484_027015, L484_027035, L484_027036, L484_027039, L484_027041, L484_027046, L484_027049, L484_027055, L484_027058, L484_027059, L484_027060, L484_027063, L484_027064, L484_027065, L484_027067, L484_027070, L484_027073, L484_027074, L484_027081, L484_027084, L484_027088, L484_027093, L484_027110,
L484_027111, L484_027118, L484_027123, L484_027130, L484_027132, L484_027136, L484_027138, L484_027139, L484_027140, L484_027141, L484_027148, L484_027152, L484_027155, L484_027158, L484_027159, L484_027162, L484_027164, L484_027167, L484_027168, L484_027169, L484_027170, L484_027174, L484_027176, L484_027185, L484_027188,
L484_027189, L484_027191, L484_027193, L484_027195, L484_027196, L484_027201, L484_027202, L484_027204, L484_027206, L484_027208, L484_027212, L484_027220, L484_027221, L484_027223, L484_027231, L484_027232, L484_027233, L484_027235, L484_027237, L484_027244, L484_027245, L484_027248, L484_027256, L484_027260, L484_027262,
L484_027263, L484_027266, L484_027271, L484_027279, L484_027280, L484_027282, L484_027288, L484_027290, L484_027293, L484_027294, L484_027317, L484_027327, L484_027333, L484_027335, L484_027336, L484_027342, L484_027347, L484_027348, L484_027349, L484_027350, L484_027351, L484_027356, L484_027361, L484_027369, L484_027375,
L484_027377, L484_027380, L484_027386, L484_027387, L484_027388, L484_027390, L484_027391, L484_027392, L484_027404, L484_027407, L484_027413, L484_027414, L484_027420, L484_027422, L484_027429, L484_027432, L484_027433, L484_027437, L484_027443, L484_027445, L484_027452, L484_027455, L484_027458, L484_027461, L484_027465,
L484_027468, L484_027470, L484_027471, L484_027473, L484_027474, L484_027478, L484_027481, L484_027483, L484_027493, L484_027494, L484_027495, L484_027496, L484_027497, L484_027515, L484_027516, L484_027523, L484_027529, L484_027530, L484_027533, L484_027539, L484_027544, L484_027554, L484_027556, L484_027558, L484_027560,
L484_027567, L484_027574, L484_027578, L484_027580, L484_027584, L484_027606, L484_027609, L484_027611, L484_027612, L484_027615, L484_027617, L484_027619, L484_027621, L484_027622, L484_027626, L484_027628, L484_027631, L484_027636, L484_027639, L484_027640, L484_027641, L484_027642, L484_027644, L484_027647, L484_027648,
L484_027651, L484_027653, L484_027654, L484_027656, L484_027662, L484_027663, L484_027664, L484_027665, L484_027671, L484_027673, L484_027674, L484_027683, L484_027692, L484_027695, L484_027699, L484_027704, L484_027712, L484_027719, L484_027721, L484_027726, L484_027730, L484_027739, L484_027740, L484_027741, L484_027745,
L484_027749, L484_027751, L484_027752, L484_027754, L484_027755, L484_027765, L484_027770, L484_027772, L484_027778, L484_027784, L484_027785, L484_027788, L484_027789, L484_027791, L484_027796, L484_027798, L484_027801, L484_027803, L484_027806, L484_027814, L484_027815, L484_027822, L484_027823, L484_027829, L484_027831,
L484_027836, L484_027842, L484_027843, L484_027847, L484_027855, L484_027862, L484_027866, L484_027868, L484_027871, L484_027878, L484_027880, L484_027890, L484_027891, L484_027892, L484_027893, L484_027899, L484_027900, L484_027902, L484_027903, L484_027904, L484_027909, L484_027911, L484_027915, L484_027916, L484_027920,
L484_027922, L484_027923, L484_027928, L484_027931, L484_027934, L484_027935, L484_027939, L484_027942, L484_027944, L484_027946, L484_027947, L484_027948, L484_027950, L484_027953, L484_027956, L484_027959, L484_027962, L484_027966, L484_027967, L484_027969, L484_027972, L484_027974, L484_027976, L484_027977, L484_027982,
L484_027984, L484_027985, L484_027986, L484_027992, L484_027994, L484_027995, L484_027998, L484_028000, L484_028005, L484_028007, L484_028010, L484_028012, L484_028013, L484_028017, L484_028019, L484_028021, L484_028022, L484_028024, L484_028029, L484_028034, L484_028042, L484_028043, L484_028048, L484_028055, L484_028057,
L484_028060, L484_028072, L484_028075, L484_028076, L484_028077, L484_028090, L484_028101, LRR, MADS-box, Major, MATE, Mitochondrial, MLP-like, Myosin-J, Nitrate, Potassium, Probable, Putative, Serine/threonine-protein, SKP1-like, Splicing, TMV, TPR, Transcription, Triosephosphate,
Ubiquitin-60S, Uncharacterized, Valine--tRNA, Zinc

Regulon: L484_014436 targets
